Lipid metabolism > lipid degradation > triacylglycerol lipase activities
Erigeron canadensis, MapMan bin assignment (PLAZA 5.0)

Identifier: 5.7.1
Parent bin: Lipid metabolism > lipid degradation
Child terms with annotated genes: Lipid metabolism > lipid degradation > triacylglycerol lipase activities > monoacylglycerol lipase (9); Lipid metabolism > lipid degradation > triacylglycerol lipase activities > diacyl-/triacylglycerol lipase activities (13)

Lipid metabolism > lipid degradation > triacylglycerol lipase activities > monoacylglycerol lipase (9):
ECA232G0749, ECA232G1764, ECA232G3614, ECA233G4360, ECA234G1564, ECA236G2705, ECA238G3234, ECA238G4712, ECA248G1274

Lipid metabolism > lipid degradation > triacylglycerol lipase activities > diacyl-/triacylglycerol lipase activities (13):
ECA248G3885, ECA240G2177, ECA232G3257, ECA232G2595, ECA236G4599, ECA247G3285, ECA232G3927, ECA234G3353, ECA247G0362, ECA236G3036, ECA232G2158, ECA232G0273, ECA234G4284
